Pathway: Mycolic acid biosynthesis - Listeria monocytogenes L312 (serotype 4b)
KEGG pathway lmol00074
Organism: Listeria monocytogenes L312 (serotype 4b) (Prokaryotes > Bacteria > Bacilli > Listeria)
The steps and any description are KEGG's general ones. This genome's genes are matched to them by orthology.
Class: Metabolism > Lipid metabolism

## Reactions
- Malonyl-CoA + Acyl-carrier protein => Malonyl-[acyl-carrier protein]. Malonyl-CoA + Acyl-carrier protein <=> CoA + Malonyl-[acyl-carrier protein] (R01626, EC 2.3.1.39). Catalysed by [acyl-carrier-protein] S-malonyltransferase: fabD (LMOL312_1817).
- Apo-[acyl-carrier protein] => Acyl-carrier protein. CoA + Apo-[acyl-carrier protein] <=> Adenosine 3',5'-bisphosphate + Acyl-carrier protein (R01625, EC 2.7.8.7). Catalysed by holo-[acyl-carrier protein] synthase: acpS (LMOL312_0885).

## Other genes on the map
- acpA (LMOL312_1815): acyl carrier protein [K02078]
